Myo-inositol biosynthesis in Brugia malayi

Class: Polyol metabolism. Proteins placed by automatic annotation (unreviewed entries).

Sub-pathway: myo-inositol from D-glucose 6-phosphate
Step 2 of 2: inositol-phosphate phosphatase (EC 3.1.3.25); D-galactose 1-phosphate phosphatase (EC 3.1.3.94). Genes: Bma-ttx-7 (A0A5S6P8N0)
  a myo-inositol phosphate + H2O = myo-inositol + phosphate [RHEA:24056]
  alpha-D-galactose 1-phosphate + H2O = D-galactose + phosphate [RHEA:29315]
